A KEGG organism pathway
Organism: Blautia pseudococcoides (Prokaryotes > Bacteria > Clostridia > Blautia)
Genes are placed on KEGG's reference pathway by orthology. The organism may not use every step.

Genes:
A4V09_09955: molecular chaperone HtpG [K04079]
A4V09_02105: tRNA-Met [K14230]
A4V09_12895: tRNA-Met [K14230]
A4V09_12905: tRNA-Met [K14230]
A4V09_16755: tRNA-Met [K14230]
A4V09_19780: tRNA-Met [K14230]
A4V09_15135: molecular chaperone DnaK [K04043]
A4V09_14970: chaperonin GroL [K04077; EC 5.6.1.7]

The pathway described above: Integrated stress response (ISR) signaling pathway - Blautia pseudococcoides
KEGG pathway byl04156
Class: Cellular Processes > Cell growth and death
